# Base excision repair - Shewanella psychromarinicola
KEGG pathway spsr03410
Organism: Shewanella psychromarinicola (Prokaryotes > Bacteria > other Gammaproteobacteria > Shewanella)
Genes are placed on KEGG's reference pathway by orthology. The organism may not use every step.
Class: Genetic Information Processing > Replication and repair

[Genes]
* nth (EGC80_15095): endonuclease III [K10773; EC 3.2.2.-, 4.2.99.18]
* EGC80_09430: uracil-DNA glycosylase [K03648; EC 3.2.2.27]
* EGC80_10590: adenine DNA glycosylase [K03575; EC 3.2.2.31]
* EGC80_04310: bifunctional DNA-formamidopyrimidine glycosylase/DNA-(apurinic or apyrimidinic site) lyase [K10563; EC 3.2.2.23, 4.2.99.18]
* EGC80_12175: DNA-3-methyladenine glycosylase 2 family protein [K13529; EC 3.2.2.21]
* tag (EGC80_04990): DNA-3-methyladenine glycosylase I [K01246; EC 3.2.2.20]
* EGC80_19290: exodeoxyribonuclease III [K01142; EC 3.1.11.2]
* polA (EGC80_04405): DNA polymerase I [K02335; EC 2.7.7.7]
* recJ (EGC80_08880): single-stranded-DNA-specific exonuclease RecJ [K07462; EC 3.1.-.-]
* ligA (EGC80_19200): NAD-dependent DNA ligase LigA [K01972; EC 6.5.1.2]
